# Mannose type O-glycan biosynthesis - Pengzhenrongella sicca
KEGG pathway psic00515
Organism: Pengzhenrongella sicca (Prokaryotes > Bacteria > Actinomycetota > Pengzhenrongella)
The steps and any description are KEGG's general ones. This genome's genes are matched to them by orthology.
Class: Metabolism > Glycan biosynthesis and metabolism

Biosynthesis of mammalian O-mannosyl glycans is initiated by the transfer of mannose from mannose-P-Dol to serine or threonine residue, followed by extensions with N-acetylglucosamine (GlcNAc) and galactose (Gal) to generate core M1, M2 and M3 glycans. Core M1 and M2 glycans can then be further attached by fucose residues, sialic acid terminals and sulfatded glucuroinc acid terminals. Core M3 glycan is involved in the synthesis of alpha-dystroglycan, a heavily glycosylated protein found in muscle and brain tissues. Core M3 glycan contains a tandem repeat of ribitol 5-phosphate (Rbo5P) and -alpha3-GlcA-beta3-Xyl- repeating structures. Defects of genes encoding core glycans and modified core M3 glycans are associated with various congenital diseases, such as muscular dystrophies caused by reduced O-mannosylation of alpha-dystroglycan in skeletal muscles.

## Reactions
* Dolichyl phosphate D-mannose + [Protein]-L-serine => (Man)1 (Ser/Thr)1. Dolichyl phosphate D-mannose + [Protein]-L-serine <=> Dolichyl phosphate + G13027 (R07620, EC 2.4.1.109). Catalysed by dolichyl-phosphate-mannose-protein mannosyltransferase: J4E96_16615.
